Galactose metabolism - Serratia ureilytica
KEGG pathway suri00052
Organism: Serratia ureilytica (Prokaryotes > Bacteria > Enterobacteria > Serratia)
The steps and any description are KEGG's general ones. This genome's genes are matched to them by orthology.
Class: Metabolism > Carbohydrate metabolism

## Galactose degradation, Leloir pathway, galactose => alpha-D-glucose-1P (module M00632, complete in this genome)
Step 1: D-Galactose <=> alpha-D-Galactose (R10619, EC 5.1.3.3). Catalysed by aldose 1-epimerase: galM (J0X03_17505).
Step 2: alpha-D-Galactose => alpha-D-Galactose 1-phosphate. ATP + alpha-D-Galactose <=> ADP + alpha-D-Galactose 1-phosphate (R01092, EC 2.7.1.6). Catalysed by galactokinase: galK (J0X03_17500).
Step 3: alpha-D-Galactose 1-phosphate + UDP-glucose <=> UDP-alpha-D-galactose + D-Glucose 1-phosphate. UDP-glucose + alpha-D-Galactose 1-phosphate <=> D-Glucose 1-phosphate + UDP-alpha-D-galactose (R00955, EC 2.7.7.12). Catalysed by UDPglucose--hexose-1-phosphate uridylyltransferase: galT (J0X03_17495).
Step 4: UDP-alpha-D-galactose <=> UDP-glucose. UDP-glucose <=> UDP-alpha-D-galactose (R00291, EC 5.1.3.2). Catalysed by UDP-glucose 4-epimerase: galE (J0X03_15835).

## Further reactions
* D-Tagatose 6-phosphate <=> D-Tagatose 1,6-bisphosphate. D-Tagatose 6-phosphate + ATP <=> D-Tagatose 1,6-bisphosphate + ADP (R03236, EC 2.7.1.11). Catalysed by 6-phosphofructokinase 1: pfkA (J0X03_00330).
* D-Tagatose 1,6-bisphosphate <=> Glycerone phosphate + D-Glyceraldehyde 3-phosphate (R01069, EC 4.1.2.40). Catalysed by tagatose 1,6-diphosphate aldolase GatY/KbaY: J0X03_11125; D-tagatose-1,6-bisphosphate aldolase subunit GatZ/KbaZ: J0X03_04145.
* D-Tagatose 6-phosphate <=> D-Tagatose 1,6-bisphosphate. CTP + D-Tagatose 6-phosphate <=> CDP + D-Tagatose 1,6-bisphosphate (R03237, EC 2.7.1.11). Catalysed by 6-phosphofructokinase 1: pfkA.
* D-Tagatose 6-phosphate <=> D-Tagatose 1,6-bisphosphate. UTP + D-Tagatose 6-phosphate <=> UDP + D-Tagatose 1,6-bisphosphate (R03238, EC 2.7.1.11). Catalysed by 6-phosphofructokinase 1: pfkA.
* D-Tagatose 6-phosphate <=> D-Tagatose 1,6-bisphosphate. ITP + D-Tagatose 6-phosphate <=> IDP + D-Tagatose 1,6-bisphosphate (R03239, EC 2.7.1.11). Catalysed by 6-phosphofructokinase 1: pfkA.
* Lactose => alpha-D-Glucose + D-Galactose. Lactose + H2O <=> alpha-D-Glucose + D-Galactose (R01678, EC 3.2.1.23). Catalysed by beta-galactosidase: J0X03_07860.
* alpha-D-Glucose <=> alpha-D-Glucose 6-phosphate. ATP + alpha-D-Glucose <=> ADP + alpha-D-Glucose 6-phosphate (R01786, EC 2.7.1.2). Catalysed by glucokinase: glk (J0X03_06400).
* Galactan => D-Galactose. Galactan + H2O <=> D-Galactose + Galactan (R01105, EC 3.2.1.23). Catalysed by beta-galactosidase: J0X03_07860.
* Sucrose => D-Glucose + D-Fructose. Sucrose + H2O <=> D-Fructose + D-Glucose (R00801, EC 3.2.1.20, 3.2.1.26). Catalysed by alpha-glucosidase: J0X03_05370, malZ (J0X03_18905); beta-fructofuranosidase: J0X03_03065, J0X03_13490.
* Raffinose => Melibiose. Raffinose + H2O <=> Melibiose + D-Fructose (R02410, EC 3.2.1.26). Catalysed by beta-fructofuranosidase: J0X03_03065, J0X03_13490.
* Stachyose => D-Gal alpha 1->6D-Gal alpha 1->6D-Glucose. Stachyose + H2O <=> D-Gal alpha 1->6D-Gal alpha 1->6D-Glucose + D-Fructose (R03635, EC 3.2.1.26). Catalysed by beta-fructofuranosidase: J0X03_03065, J0X03_13490.
* D-Glucose 1-phosphate <=> UDP-glucose. UTP + D-Glucose 1-phosphate <=> Diphosphate + UDP-glucose (R00289, EC 2.7.7.9). Catalysed by UTP--glucose-1-phosphate uridylyltransferase: galU (J0X03_10355), J0X03_15935, galU (J0X03_15940).
* D-Glucose 1-phosphate <=> alpha-D-Glucose 6-phosphate (R00959, EC 5.4.2.2). Catalysed by phosphoglucomutase: pgm (J0X03_17810).
* N-Acetyl-D-galactosamine => N-Acetyl-D-galactosamine 6-phosphate. N-Acetyl-D-galactosamine + Protein N(pi)-phospho-L-histidine <=> N-Acetyl-D-galactosamine 6-phosphate + Protein histidine (R08366, EC 2.7.1.-). Catalysed by N-acetylgalactosamine PTS system EIIA component: J0X03_04165; N-acetylgalactosamine PTS system EIIB component: agaV (J0X03_04150); N-acetylgalactosamine PTS system EIIC component: J0X03_04155; N-acetylgalactosamine PTS system EIID component: J0X03_04160.
* D-Galactosamine 6-phosphate => D-Tagatose 6-phosphate. D-Galactosamine 6-phosphate + H2O <=> D-Tagatose 6-phosphate + Ammonia (R08365, EC 3.5.99.-). Catalysed by D-galactosamine 6-phosphate deaminase/isomerase: J0X03_11130.
* D-Galactosamine => D-Galactosamine 6-phosphate. D-Galactosamine + Protein N(pi)-phospho-L-histidine <=> D-Galactosamine 6-phosphate + Protein histidine (R08367, EC 2.7.1.-). Catalysed by N-acetylgalactosamine PTS system EIIA component: J0X03_04165.

## Modules complete in this genome
* Galactose degradation, Leloir pathway, galactose => alpha-D-glucose-1P (M00632)
* UDP-Gal biosynthesis, Gal => UDP-Gal (M00554)
